# Lipid metabolism > lipid degradation > fatty acid degradation > alternative beta-oxidation

Organism: Petunia axillaris
Source: MapMan bin assignment (PLAZA 5.0)

Lipid metabolism > lipid degradation > fatty acid degradation > alternative beta-oxidation > monofunctional enoyl-CoA hydratase (1):
Peaxi162Scf00064g00910

Lipid metabolism > lipid degradation > fatty acid degradation > alternative beta-oxidation > monofunctionial hydroxyacyl-CoA dehydrogenase (1):
Peaxi162Scf00065g01213

Identifier: 5.7.3.3
Parent bin: Lipid metabolism > lipid degradation > fatty acid degradation
Child terms with annotated genes: Lipid metabolism > lipid degradation > fatty acid degradation > alternative beta-oxidation > monofunctional enoyl-CoA hydratase (1); Lipid metabolism > lipid degradation > fatty acid degradation > alternative beta-oxidation > monofunctionial hydroxyacyl-CoA dehydrogenase (1)
